# Lipid metabolism > galactolipid and sulfolipid biosynthesis > digalactosyldiacylglycerol synthase (DGD)

Organism: Carica papaya
Source: MapMan bin assignment (PLAZA 5.0)

Genes assigned to this bin (1):
- Cpa.g.sc18.204

Identifier: 5.3.3
Parent bin: Lipid metabolism > galactolipid and sulfolipid biosynthesis
